Sec pathway in Pulveribacter suum SC2-7

Genome GCF_003013695.1 (Betaproteobacteria); 8 of 9 orthologous groups present.

- SecA, Preprotein translocase subunit SecA (COG0653): C7H73_RS13925 (WP_106847198.1, 922 aa)
- SecB, Preprotein translocase subunit SecB (COG1952): C7H73_RS04915 (WP_106845621.1, 151 aa)
- SecE, Preprotein translocase subunit SecE (COG0690): C7H73_RS03235 (WP_106845337.1, 127 aa)
- SecG, Protein translocase subunit SecG (COG1314): C7H73_RS13410 (WP_106847111.1, 130 aa)
- SecY, Preprotein translocase subunit SecY (COG0201): C7H73_RS00470 (WP_106844847.1, 439 aa)
- Srp, Signal recognition particle GTPase Srp/Ffh (COG0541): C7H73_RS04400 (WP_106845530.1, 460 aa)
- FtsY, Signal recognition particle GTPase FtsY (COG0552): C7H73_RS04830 (WP_106845604.1, 380 aa)
- YidC, Membrane protein insertase Oxa1/YidC/SpoIIIJ (COG0706): C7H73_RS00645 (WP_106844879.1, 565 aa)
Not found in this genome: Oxa1 (COG1422)
